Organism: Humibacillus xanthopallidus. Proteins placed by automatic annotation (unreviewed entries).

Sub-pathway: L-glutamate from L-proline
Step 1 of 2: proline dehydrogenase (EC 1.5.5.2). Genes: FBY41_0752 (A0A543I1B6)
  L-proline + a quinone = (S)-1-pyrroline-5-carboxylate + a quinol + H(+) [RHEA:23784]
Step 2 of 2: L-glutamate gamma-semialdehyde dehydrogenase (EC 1.2.1.88). Genes: FBY41_2388 (A0A543HVG6)
  L-glutamate 5-semialdehyde + NAD(+) + H2O = L-glutamate + NADH + 2 H(+) [RHEA:30235]

Pathway: L-proline degradation into L-glutamate (amino-acid degradation) in Humibacillus xanthopallidus.
